Organism: Caldanaerobacter subterraneus subsp. tengcongensis MB4. Proteins placed by automatic annotation (unreviewed entries).

Other members. Genes: MenA (TTE2481, Q8R7D4)

Pathway: menaquinone biosynthesis (quinol/quinone metabolism) in Caldanaerobacter subterraneus subsp. tengcongensis MB4.
